Solute transport > primary active transport > V-type ATPase complex > peripheral V1 subcomplex
Ceratophyllum demersum, MapMan bin assignment (PLAZA 5.0)

Identifier: 24.1.1.2
Parent bin: Solute transport > primary active transport > V-type ATPase complex
Child terms with annotated genes: Solute transport > primary active transport > V-type ATPase complex > peripheral V1 subcomplex > subunit A (2); Solute transport > primary active transport > V-type ATPase complex > peripheral V1 subcomplex > subunit B (3); Solute transport > primary active transport > V-type ATPase complex > peripheral V1 subcomplex > subunit C (2); Solute transport > primary active transport > V-type ATPase complex > peripheral V1 subcomplex > subunit D (3); Solute transport > primary active transport > V-type ATPase complex > peripheral V1 subcomplex > subunit E (4); Solute transport > primary active transport > V-type ATPase complex > peripheral V1 subcomplex > subunit F (2); Solute transport > primary active transport > V-type ATPase complex > peripheral V1 subcomplex > subunit G (1); Solute transport > primary active transport > V-type ATPase complex > peripheral V1 subcomplex > subunit H (4)

Solute transport > primary active transport > V-type ATPase complex > peripheral V1 subcomplex > subunit A (2):
CDE06G2075, CDE02G3722

Solute transport > primary active transport > V-type ATPase complex > peripheral V1 subcomplex > subunit B (3):
- CDE05G0427
- CDE02G0917
- CDE08G0220

Solute transport > primary active transport > V-type ATPase complex > peripheral V1 subcomplex > subunit C (2):
CDE05G2896 CDE05G1333

Solute transport > primary active transport > V-type ATPase complex > peripheral V1 subcomplex > subunit D (3):
CDE06G2512, CDE06G0458, CDE02G2648

Solute transport > primary active transport > V-type ATPase complex > peripheral V1 subcomplex > subunit E (4):
CDE02G1546, CDE04G2730, CDE06G0645, CDE08G0465

Solute transport > primary active transport > V-type ATPase complex > peripheral V1 subcomplex > subunit F (2):
- CDE09G0316
- CDE11G1041

Solute transport > primary active transport > V-type ATPase complex > peripheral V1 subcomplex > subunit G (1):
CDE07G1146

Solute transport > primary active transport > V-type ATPase complex > peripheral V1 subcomplex > subunit H (4):
CDE02G3771, CDE04G3472, CDE02G0117, CDE04G1479
